# Motor proteins - Callorhinchus milii (elephant shark)
KEGG pathway cmk04814
Organism: Callorhinchus milii (elephant shark) (Eukaryotes > Animals > other Vertebrates > Cartilaginous fishes)
Genes are placed on KEGG's reference pathway by orthology. The organism may not use every step.
Class: Cellular Processes > Cell motility

## Genes
121851753: dynactin 1 [K04648]
actg1 (103175484): actin, cytoplasmic 2 [K05692]
actb (103186865): actin, cytoplasmic 1 [K05692]
myl1 (103182938): myosin light chain 1 [K05738]
103179832: troponin C, slow skeletal and cardiac muscles [K05865]
103188772: troponin C, slow skeletal and cardiac muscles [K05865]
103174052: tubulin alpha-3 chain-like [K07374]
103189263: tubulin alpha chain-like [K07374]
103189264: tubulin alpha chain [K07374]
103189265: tubulin alpha-1C chain isoform X1 [K07374]
103189640: tubulin alpha-1C chain-like [K07374]
103189641: tubulin alpha chain-like [K07374]
103189642: tubulin alpha chain-like [K07374]
103189643: tubulin alpha-1D chain [K07374]
121848013: tubulin alpha-1D chain [K07374]
103176005: tubulin beta-4 chain [K07375]
tubb6 (103184559): tubulin, beta 6 class V [K07375]
tubb4bl (103187538): tubulin beta-4A chain [K07375]
103189482: tubulin beta chain [K07375]
103190291: tubulin beta chain-like isoform X1 [K07375]
103190292: tubulin beta-4B chain-like [K07375]
103190293: tubulin beta chain [K07375]
103190764: tubulin beta-6 chain [K07375]
103191424: tubulin beta chain-like [K07375]
tubb1 (103191530): LOW QUALITY PROTEIN: tubulin beta-1 chain [K07375]
121848011: tubulin beta-4B chain-like [K07375]
myo3b (103176434): LOW QUALITY PROTEIN: myosin-IIIb [K08834; EC 2.7.11.1]
myo3a (103183645): myosin-IIIa [K08834; EC 2.7.11.1]
103184326: myosin regulatory light chain 2 [K10351]
103175424: myosin-10 isoform X1 [K10352]
myh11b (103178790): myosin-11 isoform X1 [K10352]
103189672: myosin-9 [K10352]
103172273: unconventional myosin-Ib isoform X1 [K10356]
myo1b (103176543): unconventional myosin-Ib isoform X1 [K10356]
103180563: unconventional myosin-Ic [K10356]
103183479: unconventional myosin-If [K10356]
myo1ha (103184022): LOW QUALITY PROTEIN: unconventional myosin-Ih [K10356]
myo1ea (103187051): LOW QUALITY PROTEIN: unconventional myosin-Ie [K10356]
myo1d (103187727): unconventional myosin-Id [K10356]
103190097: unconventional myosin-Ig [K10356]
myo5c (103186880): unconventional myosin-Vc [K10357]
myo5aa (103186886): unconventional myosin-Va [K10357]
myo5b (103187356): unconventional myosin-Vb [K10357]
103189695: LOW QUALITY PROTEIN: unconventional myosin-Vb [K10357]
myo6a (103175114): unconventional myosin-VI isoform X1 [K10358]
myo9bl (103182038): myosin IX [K10360]
myo9aa (103188609): myosin IX [K10360]
myo15b (103175436): unconventional myosin-XVB [K10361]
myo15aa (103190479): unconventional myosin-XV [K10361]
103176809: F-actin-capping protein subunit alpha-1-like [K10364]
capza2 (103179358): F-actin-capping protein subunit alpha-2 [K10364]
103182528: F-actin-capping protein subunit alpha-2 [K10364]
tnnt1 (103189446): troponin T, slow skeletal muscle [K10372]
tpm1 (103187914): tropomyosin alpha-1 chain isoform X3 [K10373]
103180997: tropomyosin 2 [K10374]
103183497: tropomyosin 4 [K10375]
tubg1 (103183800): tubulin gamma [K10389]
tubd1 (103189046): tubulin delta [K10390]
tube1 (103182581): tubulin epsilon [K10391]
kif1b (103184243): kinesin family member 1 [K10392]
kif1aa (103187691): kinesin family member 1 [K10392]
103184122: kinesin family member 3A [K10394]
kif4 (103189366): kinesin family member 4 [K10395]
kif5c (103180462): kinesin heavy chain [K10396; EC 5.6.1.3]
103188818: kinesin-1 heavy chain isoform X1 [K10396; EC 5.6.1.3]
kif5ab (103189070): kinesin heavy chain [K10396; EC 5.6.1.3]
kif6 (103189869): kinesin family member 6/9 [K10397]
kif9 (103191516): kinesin family member 6/9 [K10397]
kif11 (103180588): kinesin family member 11 [K10398]
103180552: kinesin family member 12 [K10399]
kif15 (103183919): kinesin family member 15 [K10400]
kif18a (103174984): kinesin family member 18A [K10401]
103189451: kinesin family member 18A [K10401]
zgc:56231 (103177048): kinesin family member 20 [K10402]
kif20a (103177271): kinesin family member 20 [K10402]
kif20bb (103182622): kinesin family member 20 [K10402]
kif26ab (103175379): kinesin family member 26 [K10404]
kif26ba (103181737): kinesin family member 26 [K10404]
kifc1 (103171693): kinesin-like protein KIFC1 isoform X1 [K10405; EC 5.6.1.4]
si:ch211-257p13.3 (103179674): kinesin family member C2/C3 [K10406]
kifc3 (103185908): kinesin family member C2/C3 [K10406]
klc1a (103175305): kinesin light chain [K10407]
klc1b (103181659): kinesin light chain [K10407]
dnai1.2 (103180972): dynein axonemal intermediate chain 1 [K10409]
103182334: dynein axonemal light intermediate chain 1 [K10410]
dnali1 (103187312): dynein axonemal light intermediate chain 1 [K10410]
dnal1 (103178466): dynein axonemal light chain 1 [K10411]
103189413: dynein axonemal light chain 4 [K10412]
dync1h1 (103175387): cytoplasmic dynein 1 heavy chain 1 [K10413]
dync2h1 (103185779): dynein cytoplasmic 2 heavy chain [K10414]
103176446: cytoplasmic dynein 1 intermediate chain 2 isoform X1 [K10415]
103181240: dynein cytoplasmic 1 light intermediate chain [K10416]
dync1li2 (103188046): dynein cytoplasmic 1 light intermediate chain [K10416]
dync2li1 (103180800): dynein cytoplasmic 2 light intermediate chain [K10417]
103183324: dynein light chain 2, cytoplasmic [K10418]
dynlrb2 (103175911): dynein light chain roadblock-type [K10419]
dynlrb1 (103188615): dynein light chain roadblock-type [K10419]
dctn2 (103189069): dynactin 2 [K10424]
dctn3 (103180971): dynactin 3 [K10425]
dctn5 (103186651): dynactin 5 [K10427]
dctn6 (103177643): dynactin 6 [K10428]
dnai2b (103175500): dynein axonemal intermediate chain 2 [K11143]
103187855: centromere-associated protein E-like [K11498]
103187856: centromere-associated protein E-like [K11498]
103191258: troponin C, skeletal muscle [K12042]
103174881: troponin I, fast skeletal muscle [K12043]
tnnt3a (103174878): troponin T, fast skeletal muscle [K12046]
acta2 (103180779): actin, aortic smooth muscle [K12313]
actc1 (103175184): actin, alpha cardiac muscle 1 [K12314]
myo10 (103183948): myosin X [K12559]
103171745: myosin light polypeptide 6 isoform X3 [K12751]
103187953: myosin regulatory light chain 5 [K12753]
myl7 (103187780): myosin regulatory light chain 2, atrial isoform [K12754]
myl9 (103171965): myosin regulatory light polypeptide 9 [K12755]
103188437: myosin regulatory light chain 10 [K12756]
myl12.1 (103183460): myosin, light chain 12, genome duplicate 1 [K12757]
hook3 (103177665): protein HOOK3 [K16536]
103190170: alpha-centractin isoform X1 [K16575]
103191419: beta-centractin [K16575]
actr10 (103178506): actin-related protein 10 [K16576]
103180674: BICD family-like cargo adapter [K16756]
bicdl1 (103189865): BICD family-like cargo adapter [K16756]
kif23 (103190384): kinesin family member 23 [K17387]
myo16 (103178630): unconventional myosin-XVI [K17481]
103173350: myosin heavy chain 6/7 [K17751]
kif13a (103184897): kinesin family member 13 [K17914]
kif13bb (103188520): kinesin family member 13 [K17914]
kif14 (103174766): kinesin family member 14 [K17915]
kif16ba (103177910): kinesin family member 16B [K17916]
103179320: kinesin family member 25 [K18627]
kif7 (103173407): kinesin family member 7 [K18806]
103172143: kinesin family member 3B [K20196]
103183145: kinesin family member 3C [K20197]
kif17 (103181373): kinesin family member 17 [K20198]
103171937: myosin VIIb [K21868]
kif21b (103179142): kinesin family member 21 [K24185]
kif21a (103188287): kinesin family member 21 [K24185]
103187364: kinesin family member 27 [K24186]
dnai3 (103174695): dynein axonemal intermediate chain 3 [K24722]
dnai4 (103189594): dynein axonemal intermediate chain 4 [K24723]
kifap3a (103179980): kinesin-associated protein 3 [K25388]
103173252: dynein light chain Tctex-type 2 [K25419]
103182799: dynein light chain Tctex-type 4 [K25420]
103180631: unconventional myosin-XIX isoform X1 [K25838]
kif19 (103175731): kinesin family member 19 [K26157]
si:dkey-26i13.8 (103186831): kinesin family member 19 [K26157]
